A KEGG organism pathway
Organism: Paenibacillus albus (Prokaryotes > Bacteria > Bacilli > Paenibacillus)
Projected from a reference pathway through KEGG orthologs, so not all of it need apply to this organism.

Reactions:
- L-Glutamate => L-Glutamyl 5-phosphate. ATP + L-Glutamate <=> ADP + L-Glutamyl 5-phosphate (R00239, EC 2.7.2.11). Catalysed by glutamate 5-kinase: EJC50_22010.
- L-Glutamyl 5-phosphate => L-Glutamate 5-semialdehyde. L-Glutamate 5-semialdehyde + Orthophosphate + NADP+ <=> L-Glutamyl 5-phosphate + NADPH + H+ (R03313, EC 1.2.1.41). Catalysed by glutamate-5-semialdehyde dehydrogenase: EJC50_22015.

This pathway is Carbapenem biosynthesis - Paenibacillus albus.
KEGG pathway palb00332
Class: Metabolism > Biosynthesis of other secondary metabolites

Carbapenems are broad-spectrum beta-lactam antibiotics, which are often considered as the antibiotics of last resort. A naturally occurring carbapenem, thienamycin, was first discovered in Streptomyces cattleya. This diagram shows how a simple carbapenem, carbapenem-3-carboxylate, is synthesized from malonyl-CoA and pyrroline-5-carboxylate. For structurally complex carbapenems, such as thienamycin, olivanic acid, epi-thienamycin and carbapenems of the OA-6129 group, uncertainty remains about the mechanism and timing for the inversion of the C-5 carbapenam bridgehead, the desaturation of the C-2/C-3 bond and the attachment of the C-2 and C-6 side chains.
